D-alanine biosynthesis in Lysobacter spongiicola DSM 21749

Class: Amino-acid biosynthesis. Proteins placed by automatic annotation (unreviewed entries).

Sub-pathway: D-alanine from L-alanine
Step 1 of 1: alanine racemase (EC 5.1.1.1). Genes: SAMN02745674_00376 (A0A1T4MCF5)
  L-alanine = D-alanine [RHEA:20249]
